xanthine and xanthosine salvage in Paragemmobacter aquarius
Subsystem of Gemmobacter-aquarius (paromita98/RECONSTRUCTION-OF-GENOME-SCALE-METABOLIC-MODEL), a genome-scale metabolic model of Paragemmobacter aquarius. It holds 13 reactions and 4 genes.

1. Adenosine:phosphate alpha-D-ribosyltransferase, EC 2.4.2.1
   Phosphate + Adenosine <-> Adenine + Ribose 1-phosphate  (cytosol)
   Genes: NZ_CP028918_1_2702678_2703361

2. Deoxyadenosine:orthophosphate ribosyltransferase, EC 2.4.2.1
   Phosphate + Deoxyadenosine <-> Adenine + deoxyribose-1-phosphate  (cytosol)
   Genes: NZ_CP028918_1_2702678_2703361

3. Deoxyguanosine:orthophosphate ribosyltransferase, EC 2.4.2.2, 2.4.2.4
   Phosphate + Deoxyguanosine <-> Guanine + deoxyribose-1-phosphate  (cytosol)
   Genes: NZ_CP028918_1_2702678_2703361 or NZ_CP028918_1_2768759_2767578

4. GMP:diphosphate 5-phospho-alpha-D-ribosyltransferase, EC 2.4.2.22
   PRPP + Guanine -> PPi + H+ + GMP  (cytosol)
   Genes: NZ_CP028918_1_1544379_1543876 or NZ_CP028918_1_2395197_2395736

5. guanosine:phosphate alpha-D-ribosyltransferase, EC 2.4.2.1
   Phosphate + Guanosine <-> Ribose 1-phosphate + Guanine  (cytosol)
   Genes: NZ_CP028918_1_2702678_2703361

6. inosine:phosphate alpha-D-ribosyltransferase, EC 2.4.2.1
   Phosphate + Inosine <-> Ribose 1-phosphate + HYXN  (cytosol)
   Genes: NZ_CP028918_1_2702678_2703361

7. Deoxyinosine:orthophosphate ribosyltransferase, EC 2.4.2.2, 2.4.2.4
   Phosphate + Deoxyinosine <-> HYXN + deoxyribose-1-phosphate  (cytosol)
   Genes: NZ_CP028918_1_2702678_2703361 or NZ_CP028918_1_2768759_2767578

8. deoxyuridine:orthophosphate 2-deoxy-D-ribosyltransferase, EC 2.4.2.2, 2.4.2.4
   Phosphate + Deoxyuridine <-> Uracil + deoxyribose-1-phosphate  (cytosol)
   Genes: NZ_CP028918_1_2702678_2703361 or NZ_CP028918_1_2768759_2767578

9. purine-nucleoside:phosphate ribosyltransferase, EC 2.4.2.1
   Phosphate + Nebularine <-> Ribose 1-phosphate + Purine  (cytosol)
   Genes: NZ_CP028918_1_2702678_2703361

10. N-Ribosylnicotinamide:orthophosphate ribosyltransferase, EC 2.4.2.1
   Phosphate + N-Ribosylnicotinamide -> H+ + Ribose 1-phosphate + Nicotinamide  (cytosol)
   Genes: NZ_CP028918_1_2702678_2703361

11. Nicotinate D-ribonucleoside:orthophosphate ribosyltransferase, EC 2.4.2.1
   Phosphate + Nicotinate D-ribonucleoside -> H+ + Ribose 1-phosphate + Niacin  (cytosol)
   Genes: NZ_CP028918_1_2702678_2703361

12. Xanthosine:orthophosphate ribosyltransferase, EC 2.4.2.1
   Phosphate + Xanthosine -> Ribose 1-phosphate + XAN  (cytosol)
   Genes: NZ_CP028918_1_2702678_2703361

13. XMP:pyrophosphate phosphoribosyltransferase, EC 2.4.2.22
   PRPP + XAN -> PPi + H+ + XMP  (cytosol)
   Genes: NZ_CP028918_1_1544379_1543876